Exchange and demand reactions in Phyllobacterium sp.
Subsystem of Phyllobacterium_sp__MAG_01__testmultiplegenomes_RAST_fbamodel_SEED_model (TheMEMOLab/SalmonMicrobialGenomeAtlas_SMGA), a genome-scale metabolic model of Phyllobacterium sp.. It holds 138 reactions.

Boundary reactions, extracellular_0, both ways: H+; Fumarate; Ornithine; Succinate; L-methionine R-oxide; Pb; Xylose; L-alanylglycine; ala-L-Thr-L; ala-L-glu-L; Salicin; Cd2+; Cbl; GLUM; D-Fructose; Glycerol-3-phosphate; L-Glutamate; Na+; Ubiquinone-8; Ubiquinol-8; Urea; Cu2+; L-Leucine; D-Mannitol; Cys-Gly; Ni2+; hexanesulfonate; Maltose; K+; Glycerol; Gly-Met; Phosphate; L-Methionine; Zn2+; L-Histidine; ala-L-asp-L; Sucrose; ethanesulfonate; Dulcose; Taurine; Gly-Phe; Spermidine; D-Methionine; L-Aspartate; N-Acetyl-D-glucosamine; Gly-Cys; L-Lysine; Ursin; Putrescine; Gly-Gln; Allantoin; Phenylpropanoate; L-Arabinose; Amylotriose; Sorbitol; Cytosine; Mg; D-Mannose; Thiamin; Isethionate; butanesulfonate; BET; Gly-Tyr; Sulfate; fe3; L-Proline; Phosphonate; Mn2+; Co2+; L-Methionine S-oxide; Cl-; Hg2+; Ala-Leu; D-Malate; L-Cysteate; gly-asp-L; D-Glucose; L-Arginine; MOPS; TRHL; Sulfoacetate; gly-pro-L; H2S2O3; Maltohexaose; Gly-Leu; L-Isoleucine; O2; Vitamin B12; gly-glu-L; methanesulfonate; Ala-Gln; Uracil; L-Glutamine; met-L-ala-L; L-Valine; gly-asn-L; Methanol; Ala-His; L-Cystine; Ciliatine; Calomide; Ala-Ala; Enterobactin; Fe-enterochlin; CO2; Methane; H2; H2O; Heme; PAN; L-Serine; L-Threonine; L-Alanine; L-Tryptophan; L-Tyrosine; Glycine; Niacin; L-Cysteine; S-Adenosyl-L-methionine; BIOT; Riboflavin; L-Phenylalanine; L-Asparagine; Folate; Pyridoxal; 4-Hydroxybenzoate; NADP; Thymidine; Myristic acid; ddca; 1,2-Diacyl-sn-glycerol dioctadecanoyl; S-Ribosylhomocysteine; 5-Aminolevulinate; Chorismate; Ca2+; CoA; meso-2,6-Diaminopimelate.
Boundary reactions, cytosol_0, both ways: Biomass.